Urea cycle in Shimia aestuarii

Class: Nitrogen metabolism. Proteins placed by automatic annotation (unreviewed entries).

Sub-pathway: L-ornithine and urea from L-arginine
Step 1 of 1: arginase (EC 3.5.3.1). Genes: SAMN04488042_105133 (A0A1I4P9N6)
  L-arginine + H2O = urea + L-ornithine [RHEA:20569]
